Organism: Candidatus Thorarchaeota archaeon bin27, genome GCA_020348985.1 (Asgardarchaeota); 4 of 20 orthologous groups of one pathway present.

- PurL1, Phosphoribosylformylglycinamidine (FGAM) synthase, synthetase domain (COG0046; EC 6.3.5.3): JSW61_04455 (UCE11194.1, 708 aa)
  N(2)-formyl-N(1)-(5-phospho-beta-D-ribosyl)glycinamide + L-glutamine + ATP + H2O = 2-formamido-N(1)-(5-O-phospho-beta-D-ribosyl)acetamidine + L-glutamate + ADP + phosphate + H(+)
- PurL2, Phosphoribosylformylglycinamidine (FGAM) synthase, glutamine amidotransferase domain (COG0047; EC 6.3.5.3): JSW61_04450 (UCE11193.1, 232 aa)
  N(2)-formyl-N(1)-(5-phospho-beta-D-ribosyl)glycinamide + L-glutamine + ATP + H2O = 2-formamido-N(1)-(5-O-phospho-beta-D-ribosyl)acetamidine + L-glutamate + ADP + phosphate + H(+)
- PurB, Adenylosuccinate lyase (COG0015; EC 4.3.2.2): JSW61_07175 (UCE11702.1, 467 aa)
  (1) N(6)-(1,2-dicarboxyethyl)-AMP = fumarate + AMP. (2) (2S)-2-[5-amino-1-(5-phospho-beta-D-ribosyl)imidazole-4-carboxamido]succinate = 5-amino-1-(5-phospho-beta-D-ribosyl)imidazole-4-carboxamide + fumarate
- PurA, Adenylosuccinate synthase (COG0104; EC 6.3.4.4): JSW61_07180 (UCE11703.1, 420 aa)
  IMP + L-aspartate + GTP = N(6)-(1,2-dicarboxyethyl)-AMP + GDP + phosphate + 2 H(+)
Not found in this genome: PurF (COG0034), PurD (COG0151), PurN (COG0299), PurT (COG0027), PurU (COG0788), PurS (COG1828), PurM (COG0150), PurK (COG0026), PurE (COG0041), PurC (COG0152), PurH (COG0138), PurP (COG1759), PurO (COG3363), GuaB (COG0516), GuaA1 (COG0518), GuaA2 (COG0519)

Pathway or system: Purine biosynthesis.
